Organism: Danio rerio

Ligands in cell-cell communication lists:
- edn2: listed by CellChatDB, ConnectomeDB2025; EDN signalling; secreted signaling; KEGG: mmu04080; inferred from the human pair; PMID 9082970
- edn3b: listed by CellChatDB, ConnectomeDB2025; EDN signalling; secreted signaling; KEGG: mmu04080; inferred from the human pair; PMID 11982704
- edn1: listed by ConnectomeDB2025; inferred from the human pair; PMID 10770212, 7647976, 9082970

Receptor: ednraa